Lipopolysaccharide biosynthesis in Shewanella woodyi ATCC 51908

Class: Bacterial outer membrane biogenesis. Proteins placed by automatic annotation (unreviewed entries).

Member: Kdo2-lipid IVA acyltransferase (EC 2.3.1.241). Genes: lpxL (Swoo_0768, B1KE77)
  an alpha-Kdo-(2->4)-alpha-Kdo-(2->6)-lipid IVA + a fatty acyl-[ACP] = an alpha-Kdo-(2->4)-alpha-Kdo-(2->6)-(acyl)-lipid IVA + holo-[ACP] [RHEA:69396]
Member: acyl-Kdo2-lipid IVA acyltransferase (EC 2.3.1.243). Genes: lpxM (Swoo_2069, B1KRE6)
  an alpha-Kdo-(2->4)-alpha-Kdo-(2->6)-(acyl)-lipid IVA + a fatty acyl-[ACP] = an alpha-Kdo-(2->4)-alpha-Kdo-(2->6)-lipid A + holo-[ACP] [RHEA:69400]
